# Fructose and mannose metabolism - Nitrobacter winogradskyi
KEGG pathway nwi00051
Organism: Nitrobacter winogradskyi (Prokaryotes > Bacteria > Alphaproteobacteria > Nitrobacter)
The steps and any description are KEGG's general ones. This genome's genes are matched to them by orthology.
Only part of this genome's gene assignments is listed here.
Class: Metabolism > Carbohydrate metabolism

## GDP-Man biosynthesis, Fru-6P => GDP-Man (module M01000, complete in this genome)
Step 1: D-Fructose 6-phosphate <=> D-Mannose 6-phosphate. D-Mannose 6-phosphate <=> D-Fructose 6-phosphate (R00772, EC 5.3.1.8). Catalysed by mannose-1-phosphate guanylyltransferase / mannose-6-phosphate isomerase: Nwi_1075.
Step 2: D-Mannose 6-phosphate <=> D-Mannose 1-phosphate (R01818, EC 5.4.2.8). Catalysed by phosphomannomutase / phosphoglucomutase: Nwi_0361.
Step 3: D-Mannose 1-phosphate => GDP-mannose. GTP + D-Mannose 1-phosphate <=> Diphosphate + GDP-mannose (R00885, EC 2.7.7.13). Catalysed by mannose-1-phosphate guanylyltransferase / mannose-6-phosphate isomerase: Nwi_1075.

## GDP-L-Fuc biosynthesis, GDP-Man => GDP-L-Fuc (module M01016, complete in this genome)
Step 1: GDP-mannose => GDP-4-dehydro-6-deoxy-D-mannose. GDP-mannose <=> GDP-4-dehydro-6-deoxy-D-mannose + H2O (R00888, EC 4.2.1.47). Catalysed by GDPmannose 4,6-dehydratase: Nwi_2385.
Step 2: GDP-4-dehydro-6-deoxy-D-mannose => GDP-L-fucose. GDP-L-fucose + NADP+ <=> GDP-4-dehydro-6-deoxy-D-mannose + NADPH + H+ (R05692, EC 1.1.1.271). Catalysed by GDP-L-fucose synthase: Nwi_2384.

## Further reactions
* D-Fructose 1,6-bisphosphate => D-Fructose 6-phosphate. D-Fructose 1,6-bisphosphate + H2O <=> D-Fructose 6-phosphate + Orthophosphate (R00762, EC 3.1.3.11). Catalysed by fructose-1,6-bisphosphatase I: Nwi_2694; fructose-1,6-bisphosphatase II / sedoheptulose-1,7-bisphosphatase: Nwi_1646.
* D-Fructose 1,6-bisphosphate <=> D-Glyceraldehyde 3-phosphate. D-Fructose 1,6-bisphosphate <=> Glycerone phosphate + D-Glyceraldehyde 3-phosphate (R01068, EC 4.1.2.13). Catalysed by fructose-bisphosphate aldolase, class I: Nwi_2737; fructose-bisphosphate aldolase, class II: Nwi_2692.
* D-Glyceraldehyde 3-phosphate <=> Glycerone phosphate (R01015, EC 5.3.1.1). Catalysed by triosephosphate isomerase (TIM): Nwi_1835.
* D-Fructose 1-phosphate <=> Glycerone phosphate + D-Glyceraldehyde (R02568, EC 4.1.2.13). Catalysed by fructose-bisphosphate aldolase, class I: Nwi_2737; fructose-bisphosphate aldolase, class II: Nwi_2692.
* D-Mannose => D-Mannose 6-phosphate. Protein N(pi)-phospho-L-histidine + D-Mannose <=> Protein histidine + D-Mannose 6-phosphate (R02630, EC 2.7.1.191). Catalysed by mannose PTS system EIIA component: Nwi_0345.
* L-Fuculose 1-phosphate => (S)-Lactaldehyde + Glycerone phosphate. L-Fuculose 1-phosphate <=> Glycerone phosphate + (S)-Lactaldehyde (R02262, EC 4.1.2.17). Catalysed by L-fuculose-phosphate aldolase: Nwi_0882.

## Modules complete in this genome
* GDP-L-Fuc biosynthesis, GDP-Man => GDP-L-Fuc (M01016)
* GDP-Man biosynthesis, Fru-6P => GDP-Man (M01000)
